Organism: Quercus lobata
Source: MapMan bin assignment (PLAZA 5.0)

Genes assigned to this bin (1):
- QL11p042537

MapMan bin: Protein modification > glycosylation > N-linked glycosylation > oligosaccharyl transferase (OST) complex > component DGL1
Identifier: 18.1.1.5.5
Parent bin: Protein modification > glycosylation > N-linked glycosylation > oligosaccharyl transferase (OST) complex
